Molybdopterin biosynthesis in Eudyptes chrysocome

Class: Cofactor biosynthesis. Proteins placed by automatic annotation (unreviewed entries).

Member: molybdopterin molybdotransferase (EC 2.10.1.1); molybdopterin adenylyltransferase (EC 2.7.7.75). Genes: GPHN (FQV12_0015722, A0A8J4NUZ3)
  adenylyl-molybdopterin + molybdate = Mo-molybdopterin + AMP + H(+) [RHEA:35047]
  molybdopterin + ATP + H(+) = adenylyl-molybdopterin + diphosphate [RHEA:31331]
Member: cyclic pyranopterin monophosphate synthase (EC 4.6.1.17); GTP 3',8-cyclase (EC 4.1.99.22). Genes: MOCS1 (FQV12_0009305, A0A8J4L7M4)
  (8S)-3',8-cyclo-7,8-dihydroguanosine 5'-triphosphate = cyclic pyranopterin phosphate + diphosphate [RHEA:49580]
  GTP + AH2 + S-adenosyl-L-methionine = (8S)-3',8-cyclo-7,8-dihydroguanosine 5'-triphosphate + 5'-deoxyadenosine + L-methionine + A + H(+) [RHEA:49576]
Other members. Genes: MOCS2_1 (FQV12_0009090, A0A8J4KQJ8)
